Organism: Pontibacillus marinus BH030004 = DSM 16465. Proteins placed by automatic annotation (unreviewed entries).

Other members. Genes: N783_18150 (A0A0A5FZH7)

Pathway: acetoin degradation (ketone degradation) in Pontibacillus marinus BH030004 = DSM 16465.
